One subsystem of Gut microbiome atlas model msp_0291, a genome-scale metabolic model of unclassified Ruminococcaceae (metagenomic species pangenome msp_0291): 19 reactions.
The model file names no subsystems; reactions are grouped by the subsystem or pathway that their identifiers have in BiGG, VMH, KEGG or MetaCyc, so a group may be only a fragment of its pathway.

1. D-serine ammonia-lyase, EC 4.3.1.18
   D-Serine => NH3 + Pyruvate  (cytosol)

2. ATP:L-aspartate 4-phosphotransferase, EC 2.7.2.4
   ATP + L-Aspartate + H+ <=> ADP + 4-Phospho-L-aspartate  (cytosol)

3. L-Aspartate-4-semialdehyde:NADP+ oxidoreductase (phosphorylating), EC 1.2.1.11
   NADP + Phosphate + L-Aspartate4-semialdehyde <=> NADPH + 4-Phospho-L-aspartate  (cytosol)

4. Sarcosine:oxygen oxidoreductase (demethylating), EC 1.5.3.1
   H2O + O2 + Sarcosine => H2O2 + Glycine + Formaldehyde  (cytosol)

5. Glycine:2-oxoglutarate aminotransferase, EC 2.6.1.4
   2-Oxoglutarate + Glycine <=> L-Glutamate + Glyoxalate  (cytosol)

6. 3-Phosphoserine:2-oxoglutarate aminotransferase, EC 2.6.1.52
   2-Oxoglutarate + phosphoserine <=> L-Glutamate + 3-Phosphonooxypyruvate  (cytosol)

7. L-2,4-diaminobutyrate:2-oxoglutarate 4-aminotransferase, EC 2.6.1.76
   L-Glutamate + L-Aspartate4-semialdehyde <=> 2-Oxoglutarate + L-2,4-Diaminobutyrate  (cytosol)

8. L-2,4-diaminobutanoate carboxy-lyase, EC 4.1.1.86
   H+ + L-2,4-Diaminobutyrate => CO2 + 1,3-Propanediamine  (cytosol)

9. 3-Phospho-D-glycerate:NAD+ 2-oxidoreductase, EC 1.1.1.95
   NADH + H+ + 3-Phosphonooxypyruvate => NAD + 3-Phosphoglycerate  (cytosol)

10. L-Threonine acetaldehyde-lyase, EC 4.1.2.5
   Glycine + Acetaldehyde => L-Threonine  (cytosol)

11. L-threonine ammonia-lyase, EC 4.3.1.19
   L-Threonine => NH3 + 2-Oxobutyrate  (cytosol)

12. L-Cystathionine Lysteine-lyase (deaminating), EC 4.4.1.1
   H2O + Cystathionine <=> NH3 + L-Cysteine + 2-Oxobutyrate  (cytosol)

13. 5,10-Methylenetetrahydrofolate:glycine hydroxymethyltransferase, EC 2.1.2.1
   H2O + Glycine + 5-10-Methylenetetrahydrofolate <=> L-Serine + Tetrahydrofolate  (cytosol)

14. L-serine ammonia-lyase, EC 4.2.1.13, 4.3.1.15, 4.3.1.17, 4.3.1.19
   L-Serine => NH3 + Pyruvate  (cytosol)

15. L-Serine hydro-lyase (adding indoleglycerol-phosphate), EC 4.2.1.20
   L-Serine + Indoleglycerol phosphate => H2O + L-Tryptophan + Glyceraldehyde3-phosphate  (cytosol)

16. L-Threonine:NAD+ oxidoreductase, EC 1.1.1.103
   NADH + H+ + L-2-Amino-acetoacetate => NAD + L-Threonine  (cytosol)

17. ATP:L-homoserine O-phosphotransferase, EC 2.7.1.39
   ATP + L-Homoserine => ADP + O-Phospho-L-homoserine  (cytosol)

18. O-Phospho-L-homoserine phospho-lyase (adding water), EC 4.2.3.1, 4.2.99.2
   H2O + O-Phospho-L-homoserine => Phosphate + H+ + L-Threonine  (cytosol)

19. L-Allothreonine acetaldehyde-lyase, EC 4.1.2.5
   L-Allothreonine => Glycine + Acetaldehyde  (cytosol)

Subsystem: Glycine, serine and threonine metabolism